MapMan bin: Secondary metabolism > phenolics > p-coumaroyl-CoA biosynthesis > cinnamate 4-hydroxylase (C4H)
Species: Cardamine hirsuta
Database: MapMan bin assignment (PLAZA 5.0)
Identifier: 9.2.1.2
Parent bin: Secondary metabolism > phenolics > p-coumaroyl-CoA biosynthesis

Genes assigned to this bin (1):
- CARHR123940
